# Lysine degradation - Micromonospora carbonacea
KEGG pathway mcab00310
Organism: Micromonospora carbonacea (Prokaryotes > Bacteria > Actinomycetota > Micromonospora)
Genes are placed on KEGG's reference pathway by orthology. The organism may not use every step.
Class: Metabolism > Amino acid metabolism

[Reactions]
5-Aminopentanoate <=> 5-Oxopentanoate. 5-Aminopentanoate + 2-Oxoglutarate <=> 5-Oxopentanoate + L-Glutamate (R02274, EC 2.6.1.48). Catalysed by 4-aminobutyrate aminotransferase / (S)-3-amino-2-methylpropionate transaminase / 5-aminovalerate transaminase: gabT (HXZ27_05810).
5-Oxopentanoate <=> Glutarate. 5-Oxopentanoate + NAD+ + H2O <=> Glutarate + NADH + H+ (R02401, EC 1.2.1.20). Catalysed by succinate-semialdehyde dehydrogenase / glutarate-semialdehyde dehydrogenase: HXZ27_11290, HXZ27_12300, HXZ27_16530, HXZ27_20940, HXZ27_25760.
(S)-2-Hydroxyglutarate => 2-Oxoglutarate. (S)-2-Hydroxyglutarate + Quinone <=> 2-Oxoglutarate + Hydroquinone (R12217, EC 1.1.5.13). Catalysed by (S)-2-hydroxyglutarate dehydrogenase: lhgO (HXZ27_10780).
Glutaryl-CoA => Crotonoyl-CoA. Glutaryl-CoA + Electron-transferring flavoprotein <=> Crotonoyl-CoA + Reduced electron-transferring flavoprotein + CO2 (R02488, EC 1.3.8.6). Catalysed by glutaryl-CoA dehydrogenase: HXZ27_02760, HXZ27_12325.
Crotonoyl-CoA => (S)-3-Hydroxybutanoyl-CoA. (S)-3-Hydroxybutanoyl-CoA <=> Crotonoyl-CoA + H2O (R03026, EC 4.2.1.17). Catalysed by enoyl-CoA hydratase: HXZ27_07410.
Acetoacetyl-CoA => Acetyl-CoA. 2 Acetyl-CoA <=> CoA + Acetoacetyl-CoA (R00238, EC 2.3.1.9). Catalysed by acetyl-CoA C-acetyltransferase: HXZ27_00795, HXZ27_05440, HXZ27_12575, HXZ27_25710.
Enzyme N6-(dihydrolipoyl)lysine => Enzyme N6-(lipoyl)lysine. Enzyme N6-(dihydrolipoyl)lysine + NAD+ <=> Enzyme N6-(lipoyl)lysine + NADH + H+ (R07618, EC 1.8.1.4). Catalysed by dihydrolipoyl dehydrogenase: lpdA (HXZ27_23255).
L-Lysine <=> (3S)-3,6-Diaminohexanoate (R00461, EC 5.4.3.2). Catalysed by lysine 2,3-aminomutase: HXZ27_19870.
(3S)-3,6-Diaminohexanoate <=> (3S,5S)-3,5-Diaminohexanoate (R03275, EC 5.4.3.3). Catalysed by beta-lysine 5,6-aminomutase alpha subunit: HXZ27_19855; beta-lysine 5,6-aminomutase beta subunit: HXZ27_19850.
(3S,5S)-3,5-Diaminohexanoate <=> (S)-5-Amino-3-oxohexanoic acid. (3S,5S)-3,5-Diaminohexanoate + H2O + NAD+ <=> (S)-5-Amino-3-oxohexanoic acid + Ammonia + NADH + H+ (R03349, EC 1.4.1.11). Catalysed by L-erythro-3,5-diaminohexanoate dehydrogenase: HXZ27_19865.
(S)-5-Amino-3-oxohexanoic acid => Acetoacetate + L-3-Aminobutyryl-CoA. (S)-5-Amino-3-oxohexanoic acid + Acetyl-CoA <=> L-3-Aminobutyryl-CoA + Acetoacetate (R10564, EC 2.3.1.247). Catalysed by 3-keto-5-aminohexanoate cleavage enzyme: HXZ27_28490.
L-3-Aminobutyryl-CoA => Crotonoyl-CoA. L-3-Aminobutyryl-CoA <=> Crotonoyl-CoA + Ammonia (R03030, EC 4.3.1.14). Catalysed by 3-aminobutyryl-CoA ammonia-lyase: HXZ27_19845.
D-Lysine <=> (2R,5S)-2,5-Diaminohexanoate (R02852, EC 5.4.3.3). Catalysed by beta-lysine 5,6-aminomutase alpha subunit: HXZ27_19855; beta-lysine 5,6-aminomutase beta subunit: HXZ27_19850.
4-Trimethylammoniobutanal => 4-Trimethylammoniobutanoate. 4-Trimethylammoniobutanal + NAD+ + H2O <=> 4-Trimethylammoniobutanoate + NADH + H+ (R03283, EC 1.2.1.3). Catalysed by aldehyde dehydrogenase (NAD+): HXZ27_04895, HXZ27_12890.
